MapMan bin: Cell cycle organisation > organellar DNA replication > single-stranded DNA (ssDNA) maintenance > ssDNA-binding protein (OSB)
Species: Sequoiadendron giganteum
Database: MapMan bin assignment (PLAZA 5.0)
Identifier: 13.5.5.2
Parent bin: Cell cycle organisation > organellar DNA replication > single-stranded DNA (ssDNA) maintenance

Genes assigned to this bin (4):
SEGI_15137, SEGI_19679, SEGI_32519, SEGI_33466
